One subsystem of EMBL GEMs Xenorhabdus nematophila AN6 1, a genome-scale metabolic model of Xenorhabdus nematophila AN6 1: 11 reactions and 13 genes.
The model file names no subsystems; reactions are grouped by the subsystem or pathway that their identifiers have in BiGG, VMH, KEGG or MetaCyc, so a group may be only a fragment of its pathway.

1. D-serine dehydrogenase
   NADP+ + D-Serine <=> 2-Aminomalonate semialdehyde + H+ + NADPH  (cytosol)
   Genes: WP_010845858.1

2. L-serine dehydrogenase, EC 1.1.1.276
   NADP+ + L-Serine <=> 2-Aminomalonate semialdehyde + H+ + NADPH  (cytosol)
   Genes: WP_010845858.1

3. Glycerate kinase, EC 2.7.1.31
   ATP + (R)-Glycerate => D-Glycerate 2-phosphate + ADP + H+  (cytosol)
   Genes: WP_013183393.1

4. Phosphoglycerate dehydrogenase, EC 1.1.1.95
   3-Phospho-D-glycerate + NAD+ => 3-Phosphohydroxypyruvate + H+ + NADH  (cytosol)
   Genes: WP_013183657.1

5. Phosphoserine transaminase, EC 2.6.1.52
   3-Phosphohydroxypyruvate + L-Glutamate => 2-Oxoglutarate + O-Phospho-L-serine  (cytosol)
   Genes: WP_013183920.1

6. Phosphoserine phosphatase (L-serine), EC 3.1.3.3
   H2O + O-Phospho-L-serine => Phosphate + L-Serine  (cytosol)
   Genes: WP_013183366.1 or WP_013185283.1

7. Glycine hydroxymethyltransferase, reversible, EC 2.1.2.1
   L-Serine + 5,6,7,8-Tetrahydrofolate <=> Glycine + H2O + 5,10-Methylenetetrahydrofolate  (cytosol)
   Genes: WP_013184950.1

8. Glycine C-acetyltransferase, EC 2.3.1.37
   Acetyl-CoA + Glycine <=> L-2-Amino-3-oxobutanoate + CoA  (cytosol)
   Genes: WP_013183118.1

9. L-serine deaminase, EC 4.3.1.19
   L-Serine => Ammonium + Pyruvate  (cytosol)
   Genes: WP_010847376.1 or WP_013183241.1 or WP_013184739.1

10. Phospho-L-serine phosphatase (periplasmic), EC 3.1.3.3
   H2O + O-Phospho-L-serine => Phosphate + L-Serine  (periplasm)
   Genes: WP_013183929.1

11. L-threonine dehydrogenase, EC 1.1.1.103
   NAD+ + L-Threonine => L-2-Amino-3-oxobutanoate + H+ + NADH  (cytosol)
   Genes: WP_013183117.1

Genes: WP_010845858.1, WP_013184950.1, WP_013183118.1, WP_013183393.1, WP_013183657.1, WP_013183920.1, WP_013183366.1, WP_013185283.1, WP_013183929.1, WP_010847376.1, WP_013183241.1, WP_013184739.1, WP_013183117.1

Subsystem: Glycine and Serine Metabolism